DTMP biosynthesis via salvage pathway in Chinchilla lanigera

Class: Pyrimidine metabolism. Proteins placed by automatic annotation (unreviewed entries).

Sub-pathway: dTMP from thymine
Step 1 of 2: thymidine phosphorylase (EC 2.4.2.4); pyrimidine-nucleoside phosphorylase (EC 2.4.2.2). Genes: TYMP (A0A8C2W3Y5)
  thymidine + phosphate = 2-deoxy-alpha-D-ribose 1-phosphate + thymine [RHEA:16037]
